A KEGG organism pathway
Organism: Parabacteroides sp. CT06 (Prokaryotes > Bacteria > Bacteroidota > Parabacteroides)
Genes are placed on KEGG's reference pathway by orthology. The organism may not use every step.

Reaction sequence 1 (genes listed for only part of it):
(1) Acetyl-CoA + Oxaloacetate <=> Citrate. Citrate + CoA <=> Acetyl-CoA + H2O + Oxaloacetate (R00351, EC 2.3.3.1, 2.3.3.5). Catalysed by citrate synthase: CI960_09095.
(2) Citrate <=> cis-Aconitate. Citrate <=> cis-Aconitate + H2O (R01325, EC 4.2.1.3). Catalysed by aconitate hydratase: CI960_09085.
(3) cis-Aconitate <=> Isocitrate. Isocitrate <=> cis-Aconitate + H2O (R01900, EC 4.2.1.3). Catalysed by aconitate hydratase: CI960_09085.
(4) Isocitrate => Glyoxylate. Reaction R00479. No gene is listed for this step.
(5) Acetyl-CoA + Glyoxylate => (S)-Malate. Reaction R00472 or R00473 then R10612. No gene is listed for this step.
(6) (S)-Malate <=> Oxaloacetate. (S)-Malate + NAD+ <=> Oxaloacetate + NADH + H+ (R00342, EC 1.1.1.37). Catalysed by malate dehydrogenase: CI960_07505, mdh (CI960_13095).

Reaction sequence 2:
(1) Propanoyl-CoA => (S)-Methylmalonyl-CoA. ATP + Propanoyl-CoA + HCO3- <=> ADP + Orthophosphate + (S)-Methylmalonyl-CoA (R01859, EC 6.4.1.3). Catalysed by propionyl-CoA carboxylase beta subunit: CI960_00175, CI960_03485.
(2) (S)-Methylmalonyl-CoA => (R)-Methylmalonyl-CoA. (R)-Methylmalonyl-CoA <=> (S)-Methylmalonyl-CoA (R02765, EC 5.1.99.1). Catalysed by methylmalonyl-CoA/ethylmalonyl-CoA epimerase: mce (CI960_03935).
(3) (R)-Methylmalonyl-CoA <=> Succinyl-CoA (R00833, EC 5.4.99.2). Catalysed by methylmalonyl-CoA mutase: CI960_17690, mutA (CI960_17695).

Further reactions:
(2S)-Ethylmalonyl-CoA <=> (2R)-Ethylmalonyl-CoA (R09979, EC 5.1.99.1). Catalysed by methylmalonyl-CoA/ethylmalonyl-CoA epimerase: mce.
2-Phosphoglycolate => Glycolate. 2-Phosphoglycolate + H2O <=> Glycolate + Orthophosphate (R01334, EC 3.1.3.18). Catalysed by phosphoglycolate phosphatase: CI960_19315, CI960_02675.
Hydrogen peroxide => Oxygen. 2 Hydrogen peroxide <=> Oxygen + 2 H2O (R00009, EC 1.11.1.6). Catalysed by catalase: CI960_05590.
Glycine => L-Serine. 5,10-Methylenetetrahydrofolate + Glycine + H2O <=> Tetrahydrofolate + L-Serine (R00945, EC 2.1.2.1). Catalysed by glycine hydroxymethyltransferase: glyA (CI960_10520).
Glycine => Ammonia. Glycine + Tetrahydrofolate + NAD+ <=> 5,10-Methylenetetrahydrofolate + Ammonia + CO2 + NADH + H+ (R01221, EC 1.4.1.27). Catalysed by glycine cleavage system P protein (glycine dehydrogenase): gcvP (CI960_12675); dihydrolipoyl dehydrogenase: lpdA (CI960_07400), lpdA (CI960_21445); glycine cleavage system T protein (aminomethyltransferase): gcvT (CI960_05055); glycine cleavage system H protein: gcvH (CI960_22115).
Glycolaldehyde <=> Glycolate. Glycolaldehyde + NAD+ + H2O <=> Glycolate + NADH + H+ (R01333, EC 1.2.1.21). Catalysed by lactaldehyde dehydrogenase / glycolaldehyde dehydrogenase: CI960_16860.
L-Glutamate => L-Glutamine. ATP + L-Glutamate + Ammonia <=> ADP + Orthophosphate + L-Glutamine (R00253, EC 6.3.1.2). Catalysed by glutamine synthetase: CI960_05100, CI960_02035, CI960_02780.
Hydroxypyruvate <=> 2-Hydroxy-3-oxopropanoate (R01394, EC 5.3.1.22). Catalysed by hydroxypyruvate isomerase: CI960_06440.
D-Glycerate => 2-Phospho-D-glycerate. D-Glycerate + ATP <=> 2-Phospho-D-glycerate + ADP (R08572, EC 2.7.1.165). Catalysed by glycerate 2-kinase: CI960_21835.
Acetate => Acetyl-CoA. ATP + Acetate + CoA <=> AMP + Diphosphate + Acetyl-CoA (R00235, EC 6.2.1.1). Catalysed by acetyl-CoA synthetase: CI960_17460.
4-Hydroxy-2-oxoglutarate <=> Pyruvate + Glyoxylate (R00470, EC 4.1.3.42). Catalysed by 2-dehydro-3-deoxyphosphogluconate aldolase / (4S)-4-hydroxy-2-oxoglutarate aldolase: CI960_22185.

Compounds on the reference map, across all species:
Oxygen; CO2; Ammonia; Pyruvate; Acetyl-CoA; L-Glutamate; 2-Oxoglutarate; Hydrogen peroxide; Acetate; Oxaloacetate; Glycine; Succinate; Glyoxylate; Formate; L-Glutamine; L-Serine; Succinyl-CoA; Propanoyl-CoA; Glycerone phosphate; Butanoyl-CoA; (S)-Malate; Citrate; Glycolate; Hydroxypyruvate; 3-Phospho-D-glycerate; Oxalate; D-Glycerate; Glycolaldehyde; Isocitrate; Oxalyl-CoA; Acetoacetyl-CoA; cis-Aconitate; meso-Tartaric acid; 2-Phospho-D-glycerate; (S)-Methylmalonyl-CoA; Formyl-CoA; Crotonoyl-CoA; Pentanoyl-CoA; (R,R)-Tartaric acid; Dihydroxyfumarate; 2-Phosphoglycolate; 4-Hydroxy-2-oxoglutarate; 2-Hydroxy-3-oxopropanoate; D-Ribulose 1,5-bisphosphate; (R)-Methylmalonyl-CoA; Ethylene glycol; Mesaconate; 3-Ethylmalate; 3-Oxalomalate; 3-Propylmalate; Formyl phosphate; 2-Hydroxy-3-oxoadipate; 2-Hydroxy-3-oxosuccinate; trans-2,3-Epoxysuccinate; (R)-3-Hydroxybutanoyl-CoA; L-threo-3-Methylaspartate; L-Malyl-CoA; L-erythro-3-Methylmalyl-CoA; 2-Methylfumaryl-CoA; N-Formylderivatives; (2S)-Ethylmalonyl-CoA; (2S)-Methylsuccinyl-CoA; (2R)-Ethylmalonyl-CoA; D-Ribulose 1-phosphate

This pathway is Glyoxylate and dicarboxylate metabolism - Parabacteroides sp. CT06.
KEGG pathway parc00630
Class: Metabolism > Carbohydrate metabolism

Modules complete in this genome:
Glycine cleavage system (M00621)

Related pathways:
Glycolysis / Gluconeogenesis; Citrate cycle (TCA cycle); Pentose phosphate pathway; Ascorbate and aldarate metabolism; Purine metabolism; Alanine, aspartate and glutamate metabolism; Glycine, serine and threonine metabolism; Pyruvate metabolism; Carbon fixation by Calvin cycle; Vitamin B6 metabolism; Nitrogen metabolism
